MapMan bin: Amino acid metabolism > biosynthesis > aspartate family > aspartate-derived amino acids > threonine
Species: Oryza sativa ssp. japonica
Database: MapMan bin assignment (PLAZA 5.0)
Identifier: 4.1.2.2.7
Parent bin: Amino acid metabolism > biosynthesis > aspartate family > aspartate-derived amino acids
Child terms with annotated genes: Amino acid metabolism > biosynthesis > aspartate family > aspartate-derived amino acids > threonine > threonine synthase (2)

Amino acid metabolism > biosynthesis > aspartate family > aspartate-derived amino acids > threonine > threonine synthase (2):
LOC4325651 LOC4339521
